One subsystem of EMBL GEMs Devosia soli GH2 10, a genome-scale metabolic model of Devosia soli GH2 10: 4 reactions and 6 genes.
The model file names no subsystems; reactions are grouped by the subsystem or pathway that their identifiers have in BiGG, VMH, KEGG or MetaCyc, so a group may be only a fragment of its pathway.

1. Allantoinase, EC 3.5.2.5
   Allantoin + H2O => Allantoate + H+  (cytosol)
   Genes: WP_046141230.1 or WP_046142271.1 or WP_046143146.1

2. GLYCL 2, EC 2.1.2.10
   CO2 + 5,10-Methylenetetrahydrofolate + Nicotinamide adenine dinucleotide - reduced + Ammonium => Glycine + Nicotinamide adenine dinucleotide + 5,6,7,8-Tetrahydrofolate  (cytosol)
   Genes: WP_046144349.1

3. Carboxylic acid dissociation
   CO2 + H2O <=> Carbonic acid  (cytosol)
   Genes: WP_046142993.1

4. Ureidoglycolate hydrolase, EC 3.5.3.19
   2 H+ + H2O + (-)-Ureidoglycolate => CO2 + Glyoxylate + 2 Ammonium  (cytosol)
   Genes: WP_046142277.1

Genes: WP_046141230.1, WP_046142271.1, WP_046143146.1, WP_046144349.1, WP_046142993.1, WP_046142277.1

Subsystem: Nitrogen metabolism